A KEGG organism pathway
Organism: Brassica oleracea (wild cabbage) (Eukaryotes > Plants > Eudicots > Mustard family)
Genes are placed on KEGG's reference pathway by orthology. The organism may not use every step.

Reactions
L-Tyrosine => L-Tyrosyl-tRNA(Tyr). ATP + L-Tyrosine + tRNA(Tyr) <=> AMP + Diphosphate + L-Tyrosyl-tRNA(Tyr) (R02918, EC 6.1.1.1). Catalysed by tyrosyl-tRNA synthetase: 106306949, 106330871, 106332865, 106335922, 106338968.
L-Alanine => L-Alanyl-tRNA. ATP + L-Alanine + tRNA(Ala) <=> AMP + Diphosphate + L-Alanyl-tRNA (R03038, EC 6.1.1.7). Catalysed by alanyl-tRNA synthetase: 106299896, 106327088.
L-Arginine => L-Arginyl-tRNA(Arg). ATP + L-Arginine + tRNA(Arg) <=> AMP + Diphosphate + L-Arginyl-tRNA(Arg) (R03646, EC 6.1.1.19). Catalysed by arginyl-tRNA synthetase: 106306050, 106307786.
L-Asparagine => L-Asparaginyl-tRNA(Asn). ATP + L-Asparagine + tRNA(Asn) <=> AMP + Diphosphate + L-Asparaginyl-tRNA(Asn) (R03648, EC 6.1.1.22). Catalysed by asparaginyl-tRNA synthetase: 106294379, 106307337, 106318867, 106327618, 106329004, 106334543.
L-Asparaginyl-tRNA(Asn) => L-Aspartyl-tRNA(Asn). L-Asparaginyl-tRNA(Asn) + L-Glutamate + Orthophosphate + ADP <=> L-Aspartyl-tRNA(Asn) + L-Glutamine + ATP + H2O (R04212, EC 6.3.5.6). Catalysed by aspartyl-tRNA(Asn)/glutamyl-tRNA(Gln) amidotransferase subunit A: 106319448; aspartyl-tRNA(Asn)/glutamyl-tRNA(Gln) amidotransferase subunit B: 106335491.
L-Cysteine => L-Cysteinyl-tRNA(Cys). ATP + L-Cysteine + tRNA(Cys) <=> AMP + Diphosphate + L-Cysteinyl-tRNA(Cys) (R03650, EC 6.1.1.16). Catalysed by cysteinyl-tRNA synthetase: 106319869, 106329775, 106336668, 106342841.
L-Glutamine => Glutaminyl-tRNA. ATP + L-Glutamine + tRNA(Gln) <=> AMP + Diphosphate + Glutaminyl-tRNA (R03652, EC 6.1.1.18). Catalysed by glutaminyl-tRNA synthetase: 106295823.
Glutaminyl-tRNA => L-Glutamyl-tRNA(Gln). Glutaminyl-tRNA + L-Glutamate + Orthophosphate + ADP <=> L-Glutamyl-tRNA(Gln) + L-Glutamine + ATP + H2O (R03905, EC 6.3.5.7). Catalysed by aspartyl-tRNA(Asn)/glutamyl-tRNA(Gln) amidotransferase subunit A: 106319448; aspartyl-tRNA(Asn)/glutamyl-tRNA(Gln) amidotransferase subunit B: 106335491.
Glycine => Glycyl-tRNA(Gly). ATP + Glycine + tRNA(Gly) <=> AMP + Diphosphate + Glycyl-tRNA(Gly) (R03654, EC 6.1.1.14). Catalysed by glycyl-tRNA synthetase: 106295514, 106306386; glycyl-tRNA synthetase: 106300636.
L-Histidine => L-Histidyl-tRNA(His). ATP + L-Histidine + tRNA(His) <=> AMP + Diphosphate + L-Histidyl-tRNA(His) (R03655, EC 6.1.1.21). Catalysed by histidyl-tRNA synthetase: 106323707, 106328961, 106335114.
L-Isoleucine => L-Isoleucyl-tRNA(Ile). ATP + L-Isoleucine + tRNA(Ile) <=> AMP + Diphosphate + L-Isoleucyl-tRNA(Ile) (R03656, EC 6.1.1.5). Catalysed by isoleucyl-tRNA synthetase: 106300497, 106306082, 106327713, 106342225.
L-Leucine => L-Leucyl-tRNA. ATP + L-Leucine + tRNA(Leu) <=> AMP + Diphosphate + L-Leucyl-tRNA (R03657, EC 6.1.1.4). Catalysed by leucyl-tRNA synthetase: 106295005, 106311591, 106335446.
L-Lysine => L-Lysyl-tRNA. ATP + L-Lysine + tRNA(Lys) <=> AMP + Diphosphate + L-Lysyl-tRNA (R03658, EC 6.1.1.6). Catalysed by lysyl-tRNA synthetase, class II: 106296185, 106336506, 106336618.
L-Methionine => L-Methionyl-tRNA. ATP + L-Methionine + tRNA(Met) <=> AMP + Diphosphate + L-Methionyl-tRNA (R03659, EC 6.1.1.10). Catalysed by methionyl-tRNA synthetase: 106312382, 106321236, 106342643.
L-Methionyl-tRNA + 10-Formyltetrahydrofolate <=> Tetrahydrofolate + N-Formylmethionyl-tRNA (R03940, EC 2.1.2.9). Catalysed by methionyl-tRNA formyltransferase: 106296632.
L-Phenylalanine => L-Phenylalanyl-tRNA(Phe). ATP + L-Phenylalanine + tRNA(Phe) <=> AMP + Diphosphate + L-Phenylalanyl-tRNA(Phe) (R03660, EC 6.1.1.20). Catalysed by phenylalanyl-tRNA synthetase alpha chain: 106300303, 106311974, 106312635, 106339923; phenylalanyl-tRNA synthetase beta chain: 106312948.
L-Proline => L-Prolyl-tRNA(Pro). ATP + L-Proline + tRNA(Pro) <=> AMP + Diphosphate + L-Prolyl-tRNA(Pro) (R03661, EC 6.1.1.15). Catalysed by prolyl-tRNA synthetase: 106296344, 106311840, 106319693, 106319703, 106327829.
L-Serine => L-Seryl-tRNA(Ser). ATP + L-Serine + tRNA(Ser) <=> AMP + Diphosphate + L-Seryl-tRNA(Ser) (R03662, EC 6.1.1.11). Catalysed by seryl-tRNA synthetase: 106306954, 106309606, 106312611, 106317033, 106318974.
L-Threonine => L-Threonyl-tRNA(Thr). ATP + L-Threonine + tRNA(Thr) <=> AMP + Diphosphate + L-Threonyl-tRNA(Thr) (R03663, EC 6.1.1.3). Catalysed by threonyl-tRNA synthetase: 106306883, 106308205, 106309306, 106313135, 106335409.
L-Tryptophan => L-Tryptophanyl-tRNA(Trp). ATP + L-Tryptophan + tRNA(Trp) <=> AMP + Diphosphate + L-Tryptophanyl-tRNA(Trp) (R03664, EC 6.1.1.2). Catalysed by tryptophanyl-tRNA synthetase: 106292409, 106298059, 106316721, 106320677, 106331529, 106334304, 106336232, 106341745.
L-Valine => L-Valyl-tRNA(Val). ATP + L-Valine + tRNA(Val) <=> AMP + Diphosphate + L-Valyl-tRNA(Val) (R03665, EC 6.1.1.9). Catalysed by valyl-tRNA synthetase: 106295316, 106311875, 106311925, 106318991, 106335369.
L-Aspartate => L-Aspartyl-tRNA(Asp). tRNA(Asp) + L-Aspartate + ATP <=> L-Aspartyl-tRNA(Asp) + Diphosphate + AMP (R05577, EC 6.1.1.12). Catalysed by aspartyl-tRNA synthetase: 106297142, 106328030; aspartyl-tRNA synthetase: 106301729, 106305068, 106342933.
L-Glutamate => L-Glutamyl-tRNA(Glu). tRNA(Glu) + L-Glutamate + ATP <=> L-Glutamyl-tRNA(Glu) + Diphosphate + AMP (R05578, EC 6.1.1.17). Catalysed by glutamyl-tRNA synthetase: 106300111, 106315478, 106327399, 106336377.
L-Serine => L-Seryl-tRNA(Sec). ATP + L-Serine + tRNA(Sec) <=> AMP + Diphosphate + L-Seryl-tRNA(Sec) (R08218, EC 6.1.1.11). Catalysed by seryl-tRNA synthetase: 106306954, 106309606, 106312611, 106317033, 106318974.

Name of this pathway: Aminoacyl-tRNA biosynthesis - Brassica oleracea (wild cabbage)
KEGG pathway boe00970
Class: Genetic Information Processing > Translation
